Clusters of the STRING functional association network
Organism: Halopseudomonas pachastrellae
Each line gives the genes, then the name.

SFL75260.1, SFM21783.1, SFM22847.1, SFM22877.1, SFM48727.1, SFM92359.1, SFN00969.1 -> Geraniol degradation, and Phenylacetate catabolic process
SFL91146.1, SFL91177.1, SFL91208.1, SFL91270.1, SFL91302.1 -> Isoprenoid catabolic process, and AMP binding
SFM17460.1, SFM17481.1, SFM17501.1, SFM23166.1, SFM23195.1, SFM23224.1, SFM23252.1, SFN04549.1 -> Electron transfer flavoprotein domain, and Acyl-CoA dehydrogenase, middle domain
SFL82687.1, SFL82991.1, SFL85920.1, SFL88319.1, SFL97997.1, SFM05835.1, SFM23001.1, SFM23041.1, SFM38748.1, SFM97110.1, SFM96597.1 -> Acyl-CoA dehydrogenase N terminal , and AMP-binding enzyme, C-terminal domain
SFL85920.1, SFL88319.1, SFM23001.1, SFM23041.1, SFM38748.1 -> AMP-binding, conserved site, and Acyl-CoA dehydrogenase N terminal
SFL96944.1, SFM53948.1, SFM60360.1, SFM64319.1, SFM64383.1, SFM83294.1 -> acyl-CoA dehydrogenase activity, and MaoC-like dehydratase domain
SFM57892.1, SFM59906.1, SFM76406.1, SFM76435.1, SFM97876.1, SFM97900.1 -> Mixed, incl. FMN-dependent dehydrogenase, and Acyl-CoA dehydrogenase, C-terminal domain
SFM16107.1, SFM16125.1, SFM16149.1, SFM16177.1, SFM69590.1 -> Long-chain fatty acid catabolic process, and MaoC-like dehydratase domain
fabZ, accA, SFL73934.1, fabG, SFL75551.1, SFL76961.1, SFL76988.1, SFL83456.1, SFL91052.1, SFL91236.1, SFL92368.1, SFL92479.1, SFL92776.1, SFL88183.1, SFL88216.1, SFL96549.1, SFL96578.1, SFM00800.1, SFM05073.1, SFM05477.1, SFM16233.1, SFM17634.1, SFM25310.1, SFM25396.1, SFM30357.1, SFM33352.1, SFM33819.1, SFM41872.1, SFM40556.1, SFM48468.1, SFM48752.1, SFM49090.1, SFM50271.1, accD, SFM59851.1, fabA, SFM64346.1, SFM71807.1, acpP, fabG-2, SFM71873.1, SFM90498.1, SFM92116.1, SFM97140.1, SFM99544.1 -> Fatty acid biosynthetic process, and KR domain
fabZ, accA, SFL73934.1, fabG, SFL75551.1, SFL83456.1, SFL91236.1, SFL92368.1, SFL92479.1, SFL92776.1, SFL88183.1, SFL88216.1, SFL96549.1, SFL96578.1, SFM00800.1, SFM05073.1, SFM05477.1, SFM16233.1, SFM17634.1, SFM25310.1, SFM25396.1, SFM33352.1, SFM33819.1, SFM41872.1, SFM40556.1, SFM48468.1, SFM48752.1, SFM50271.1, accD, SFM59851.1, fabA, SFM64346.1, SFM71807.1, acpP, fabG-2, SFM71873.1, SFM90498.1, SFM92116.1, SFM97140.1, SFM99544.1 -> Fatty acid biosynthetic process, and KR domain
fabZ, accA, fabG, SFL91236.1, SFL88183.1, SFL88216.1, SFL96549.1, SFL96578.1, SFM05073.1, SFM16233.1, SFM41872.1, SFM48468.1, accD, SFM59851.1, fabA, SFM71807.1, acpP, fabG-2, SFM71873.1, SFM92116.1, SFM97140.1 -> Fatty acid biosynthetic process
fabZ, SFM16233.1, SFM41872.1, SFM59851.1, fabA, SFM71807.1, acpP, fabG-2, SFM71873.1, SFM92116.1 -> Fatty acid synthase activity
fabZ, SFM71807.1, acpP, SFM71873.1, SFM92116.1 -> Fatty acid synthase activity
accA, SFL91236.1, SFL88183.1, SFL88216.1, SFL96549.1, SFL96578.1, SFM05073.1, SFM48468.1, accD, SFM97140.1 -> CoA carboxylase activity, and Conserved carboxylase domain
SFL91236.1, SFL88216.1, SFM05073.1, SFM48468.1, SFM97140.1 -> Single hybrid motif
SFL73934.1, SFL83456.1, SFL92368.1, SFL92479.1, SFL92776.1, SFM00800.1, SFM05477.1, SFM17634.1, SFM25310.1, SFM25396.1, SFM33819.1, SFM40556.1, SFM48752.1, SFM50271.1, SFM64346.1, SFM90498.1, SFM99544.1 -> Short-chain dehydrogenase/reductase SDR, and STAS domain
SFL73934.1, SFL92479.1, SFL92776.1, SFM05477.1, SFM25396.1, SFM33819.1, SFM48752.1, SFM64346.1 -> Mixed, incl. Steroid metabolic process, and Secondary bile acid biosynthesis
SFL83456.1, SFL92368.1, SFM17634.1, SFM25310.1, SFM50271.1, SFM90498.1, SFM99544.1 -> Mixed, incl. Fatty acid elongation, and STAS domain
rpsB, rpsP, rpsF, rplM, rpsI, rpsO, rpoA, rpsD, rpsK, rpsM, rpsN, rpsQ, rpsC, rpsS, rpsJ, rpsG, rpsL -> Ribosome
SFL76961.1, SFL76988.1, SFL91052.1, SFM30357.1, SFM49090.1 -> Polyketide synthase, enoylreductase domain
rpsB, rpsO, rpoA, rpsD, rpsK, rpsM, rpsN, rpsQ, rpsC, rpsS, rpsJ, rpsL -> Small ribosomal subunit, and rRNA-binding
SFL74703.1, ppc, prs, lipB, lipA, SFM06245.1, ackA, aspA, pckA, SFM04840.1, acsA, SFM18576.1, SFM18844.1, SFM16651.1, SFM17808.1, SFM24863.1, glcB, gcvT, gcvH, gcvP, SFM33665.1, prpB, SFM33723.1, SFM33754.1, SFM33787.1, fadH, SFM34922.1, SFM42056.1, SFM42085.1, SFM45405.1, SFM45440.1, mqo, SFM45937.1, SFM50716.1, SFM54631.1, aceK, sthA, SFM80418.1, SFM83473.1, SFM87670.1, SFM96756.1, SFM96779.1, SFN00062.1, sucC, sucD, SFM99914.1, SFM99931.1, SFM99951.1, SFM99977.1, sdhB, SFN00022.1, SFN00043.1, SFN01039.1 -> Mixed, incl. Tricarboxylic acid cycle, and Oxidoreductase activity, acting on the CH-NH2 group of donors
SFL74703.1, ppc, SFM06245.1, ackA, aspA, pckA, SFM04840.1, acsA, SFM18576.1, SFM18844.1, SFM16651.1, SFM17808.1, SFM24863.1, glcB, gcvP, SFM33665.1, prpB, SFM33723.1, SFM33754.1, SFM33787.1, fadH, SFM34922.1, SFM42056.1, SFM42085.1, mqo, SFM45937.1, SFM50716.1, SFM54631.1, aceK, SFM80418.1, SFM83473.1, SFM87670.1, SFM96756.1, SFM96779.1, sucC, sucD, SFM99914.1, SFM99931.1, SFM99951.1, SFM99977.1, sdhB, SFN01039.1 -> Mixed, incl. Tricarboxylic acid cycle, and Oxidoreductase activity, acting on the CH-NH2 group of donors
SFM06245.1, ackA, aspA, acsA, SFM18576.1, SFM18844.1, glcB, gcvP, SFM33665.1, prpB, SFM33723.1, SFM33754.1, SFM33787.1, aceK, SFM80418.1, SFM83473.1, sucC, sucD, SFM99914.1, SFM99931.1, SFM99951.1, SFM99977.1, sdhB, SFN01039.1 -> Tricarboxylic acid cycle, and acetyl-CoA metabolic process
SFM06245.1, ackA, aspA, acsA, SFM18576.1, glcB, gcvP, SFM80418.1, SFM83473.1, sucC, sucD, SFM99914.1, SFM99931.1, SFM99951.1, SFM99977.1, sdhB, SFN01039.1 -> Tricarboxylic acid cycle, and acetyl-CoA metabolic process
aspA, gcvP, SFM80418.1, SFM83473.1, sucC, sucD, SFM99914.1, SFM99931.1, SFM99951.1, SFM99977.1, sdhB, SFN01039.1 -> Citrate cycle (TCA cycle)
sucC, sucD, SFM99931.1, SFM99951.1, SFM99977.1, sdhB -> Succinate dehydrogenase activity, and CoA-ligase
rpsN, rpsQ, rpsC, rpsJ, rpsL -> Mixed, incl. K Homology domain, type 2, and Small ribosomal subunit
SFM06245.1, ackA, acsA, SFM18576.1, glcB -> acetyl-CoA metabolic process, and Glyoxylate cycle
SFM33665.1, prpB, SFM33723.1, SFM33754.1, SFM33787.1 -> Propionate metabolic process, and ICL/PEPM domain
SFL74703.1, ppc, pckA, SFM04840.1, SFM16651.1, SFM17808.1, SFM24863.1, fadH, SFM34922.1, SFM42056.1, SFM42085.1, mqo, SFM45937.1, SFM50716.1, SFM54631.1, SFM87670.1, SFM96756.1, SFM96779.1 -> Mixed, incl. Oxidoreductase activity, acting on the CH-NH2 group of donors, and Aldehyde dehydrogenase, glutamic acid active site
SFL74703.1, SFM04840.1, SFM16651.1, SFM17808.1, fadH, SFM34922.1, SFM45937.1, SFM54631.1, SFM87670.1, SFM96756.1, SFM96779.1 -> Mixed, incl. Glutamate metabolic process, and Pyridine nucleotide-disulphide oxidoreductase
SFM04840.1, SFM16651.1, SFM45937.1, SFM54631.1, SFM96756.1, SFM96779.1 -> Glutamate biosynthetic process, and Alpha-helical ferredoxin
prs, lipB, lipA, gcvT, gcvH, SFM45405.1, SFM45440.1, sthA, SFN00062.1, SFN00022.1, SFN00043.1 -> Mixed, incl. Lipoyl, and Protein lipoylation
prs, gcvT, gcvH, SFN00062.1, SFN00022.1, SFN00043.1 -> Mixed, incl. Lipoyl, and Dehydrogenase E1 component
eno, tpiA, zwf, SFM25643.1, rpiA, fbp, SFM29048.1, SFM29583.1, SFM29608.1, pgk, SFM29650.1, tal, SFM38603.1, SFM62187.1, edd, pgl, SFM62273.1, SFM72802.1, pgi, gpmI -> Pentose phosphate pathway, and Glycolysis
eno, tpiA, rpiA, fbp, SFM29048.1, SFM29583.1, SFM29608.1, pgk, SFM29650.1, tal, SFM62187.1, SFM72802.1, pgi, gpmI -> Glycolysis, and Pentose-phosphate shunt
tpiA, SFM29608.1, pgk, SFM29650.1, SFM62187.1, pgi -> Glycolysis
rpiA, fbp, SFM29048.1, SFM29583.1, tal -> Pentose-phosphate shunt
zwf, SFM25643.1, edd, pgl, SFM62273.1 -> Pentose-phosphate shunt, oxidative branch, and Dehydratase family
